Oxidative phosphorylation in Caulobacter henricii

Class: Energy metabolism. Proteins placed by automatic annotation (unreviewed entries).

Member: cytochrome-c oxidase (EC 7.1.1.9). Genes: AQ619_01265 (A0A0P0NVV8), AQ619_04955 (A0A0P0NXU5)
  4 Fe(II)-[cytochrome c] + O2 + 8 H(+)(in) = 4 Fe(III)-[cytochrome c] + 2 H2O + 4 H(+)(out) [RHEA:11436]
Other members. Genes: AQ619_04970 (A0A0P0NXF1)
